# Valine, leucine and isoleucine biosynthesis - Gimesia algae
KEGG pathway gax00290
Organism: Gimesia algae (Prokaryotes > Bacteria > Planctomycetota > Gimesia)
Derived from the reference map by orthology, which does not show that the pathway is active here.
Only part of this genome's gene assignments is listed here.
Class: Metabolism > Amino acid metabolism

[Valine/isoleucine biosynthesis, pyruvate => valine / 2-oxobutanoate => isoleucine (module M00019, complete in this genome)]
(1) Pyruvate => (S)-2-Acetolactate. (S)-2-Acetolactate + CO2 <=> 2 Pyruvate (R00226, EC 2.2.1.6). Catalysed by acetolactate synthase I/II/III large subunit: ilvG (Pan161_58030); acetolactate synthase I/III small subunit: ilvH (Pan161_04950).
(2) (S)-2-Acetolactate <=> 3-Hydroxy-3-methyl-2-oxobutanoic acid (R05071, EC 1.1.1.86). Catalysed by ketol-acid reductoisomerase: ilvC (Pan161_04940).
(3) 3-Hydroxy-3-methyl-2-oxobutanoic acid <=> (R)-2,3-Dihydroxy-3-methylbutanoate. (R)-2,3-Dihydroxy-3-methylbutanoate + NADP+ <=> 3-Hydroxy-3-methyl-2-oxobutanoic acid + NADPH + H+ (R04440, EC 1.1.1.86). Catalysed by ketol-acid reductoisomerase: ilvC.
Alternative to steps 2-3: (S)-2-Acetolactate => (R)-2,3-Dihydroxy-3-methylbutanoate. (R)-2,3-Dihydroxy-3-methylbutanoate + NADP+ <=> (S)-2-Acetolactate + NADPH + H+ (R04439, EC 1.1.1.86). Catalysed by ketol-acid reductoisomerase: ilvC.
(4) (R)-2,3-Dihydroxy-3-methylbutanoate => 3-Methyl-2-oxobutanoic acid. (R)-2,3-Dihydroxy-3-methylbutanoate <=> 3-Methyl-2-oxobutanoic acid + H2O (R04441, EC 4.2.1.9). Catalysed by dihydroxy-acid dehydratase: ilvD_1 (Pan161_36740), ilvD_2 (Pan161_56440).
(5) 3-Methyl-2-oxobutanoic acid => L-Valine. L-Valine + 2-Oxoglutarate <=> 3-Methyl-2-oxobutanoic acid + L-Glutamate (R01214, EC 2.6.1.42). Catalysed by branched-chain amino acid aminotransferase: ilvE_1 (Pan161_02520), dat (Pan161_05480), ilvE_2 (Pan161_41430).
(6) New starting compound: 2-Oxobutanoate => (S)-2-Aceto-2-hydroxybutanoate. Pyruvate + 2-Oxobutanoate <=> (S)-2-Aceto-2-hydroxybutanoate + CO2 (R08648, EC 2.2.1.6). Catalysed by acetolactate synthase I/II/III large subunit: ilvG; acetolactate synthase I/III small subunit: ilvH.
(7) (S)-2-Aceto-2-hydroxybutanoate <=> (R)-3-Hydroxy-3-methyl-2-oxopentanoate (R05069, EC 1.1.1.86). Catalysed by ketol-acid reductoisomerase: ilvC.
(8) (R)-3-Hydroxy-3-methyl-2-oxopentanoate <=> (R)-2,3-Dihydroxy-3-methylpentanoate. (R)-2,3-Dihydroxy-3-methylpentanoate + NADP+ <=> (R)-3-Hydroxy-3-methyl-2-oxopentanoate + NADPH + H+ (R05068, EC 1.1.1.86). Catalysed by ketol-acid reductoisomerase: ilvC.
(9) (R)-2,3-Dihydroxy-3-methylpentanoate => (S)-3-Methyl-2-oxopentanoic acid. (R)-2,3-Dihydroxy-3-methylpentanoate <=> (S)-3-Methyl-2-oxopentanoic acid + H2O (R05070, EC 4.2.1.9). Catalysed by dihydroxy-acid dehydratase: ilvD_1, ilvD_2.
(10) (S)-3-Methyl-2-oxopentanoic acid => L-Isoleucine. L-Isoleucine + 2-Oxoglutarate <=> (S)-3-Methyl-2-oxopentanoic acid + L-Glutamate (R02199, EC 2.6.1.42). Catalysed by branched-chain amino acid aminotransferase: ilvE_1, dat, ilvE_2.

[Leucine biosynthesis, 2-oxoisovalerate => 2-oxoisocaproate (module M00432, complete in this genome)]
(1) 3-Methyl-2-oxobutanoic acid + Acetyl-CoA => alpha-Isopropylmalate. alpha-Isopropylmalate + CoA <=> Acetyl-CoA + 3-Methyl-2-oxobutanoic acid + H2O (R01213, EC 2.3.3.13). Catalysed by 2-isopropylmalate synthase: leuA_1 (Pan161_13970), leuA_2 (Pan161_37960), leuA_3 (Pan161_40970).
(2) alpha-Isopropylmalate <=> (2R,3S)-3-Isopropylmalate. alpha-Isopropylmalate <=> 2-Isopropylmaleate + H2O (R03968, EC 4.2.1.33). Catalysed by 3-isopropylmalate/(R)-2-methylmalate dehydratase large subunit: leuC (Pan161_32680); 3-isopropylmalate/(R)-2-methylmalate dehydratase small subunit: leuD1 (Pan161_32690). Then: (2R,3S)-3-Isopropylmalate <=> 2-Isopropylmaleate + H2O (R04001, EC 4.2.1.33). Catalysed by 3-isopropylmalate/(R)-2-methylmalate dehydratase large subunit: leuC; 3-isopropylmalate/(R)-2-methylmalate dehydratase small subunit: leuD1.
(3) (2R,3S)-3-Isopropylmalate => 4-Methyl-2-oxopentanoate. (2R,3S)-3-Isopropylmalate + NAD+ <=> (2S)-2-Isopropyl-3-oxosuccinate + NADH + H+ (R04426, EC 1.1.1.85). Catalysed by 3-isopropylmalate dehydrogenase: leuB (Pan161_05150). Then: 4-Methyl-2-oxopentanoate + CO2 <=> (2S)-2-Isopropyl-3-oxosuccinate (R01652). Non-enzymatic.

[Isoleucine biosynthesis, pyruvate => 2-oxobutanoate (module M00535, partly present)]
(1) Pyruvate => (R)-2-Methylmalate. Reaction R07399.
(2) (R)-2-Methylmalate => 2-Methylmaleate. (R)-2-Methylmalate <=> 2-Methylmaleate + H2O (R03896, EC 4.2.1.35). Catalysed by 3-isopropylmalate/(R)-2-methylmalate dehydratase large subunit: leuC; 3-isopropylmalate/(R)-2-methylmalate dehydratase small subunit: leuD1.
(3) 2-Methylmaleate => D-erythro-3-Methylmalate. 2-Methylmaleate + H2O <=> D-erythro-3-Methylmalate (R03898, EC 4.2.1.35). Catalysed by 3-isopropylmalate/(R)-2-methylmalate dehydratase large subunit: leuC; 3-isopropylmalate/(R)-2-methylmalate dehydratase small subunit: leuD1.
(4) D-erythro-3-Methylmalate => 2-Oxobutanoate. 2-Oxobutanoate + CO2 + NADH + H+ <=> D-erythro-3-Methylmalate + NAD+ (R00994, EC 1.1.1.85). Catalysed by 3-isopropylmalate dehydrogenase: leuB.

[Further reactions]
L-Threonine => 2-Oxobutanoate. L-Threonine <=> 2-Oxobutanoate + Ammonia (R00996, EC 4.3.1.19). Catalysed by threonine dehydratase: ilvA (Pan161_04600), tdcB (Pan161_50600).
L-Leucine <=> 4-Methyl-2-oxopentanoate. L-Leucine + 2-Oxoglutarate <=> 4-Methyl-2-oxopentanoate + L-Glutamate (R01090, EC 2.6.1.42). Catalysed by branched-chain amino acid aminotransferase: ilvE_1, dat, ilvE_2.

[Modules complete in this genome]
Valine/isoleucine biosynthesis, pyruvate => valine / 2-oxobutanoate => isoleucine (M00019)
Isoleucine biosynthesis, threonine => 2-oxobutanoate => isoleucine (M00570)
Leucine biosynthesis, 2-oxoisovalerate => 2-oxoisocaproate (M00432)
